1841481 (GEMsforTrophicLevels): Transport reactions (part 2 of 19)
Organism: Seriola lalandi dorsalis
3915 reactions and 743 genes.

reaction | equation | compartment | EC | gene rule | PMID
HMR_4976 | acetoacetate [extracellular] + H+ [extracellular] => acetoacetate [cytosol] + H+ [cytosol] | several | - | slc16a5a or LOC111672011 or slc16a4 or LOC111644188 or slc16a6b or slc16a1a or slc16a3a or LOC111667277 or slc16a3b | 12107270, 12739169, 12829793, 17173541, 17245649, 18305372, 18375207, 8476015, 8557697, 9786900
HMR_6000 | acetoacetate [cytosol] + pyruvate [extracellular] <=> acetoacetate [extracellular] + pyruvate [cytosol] | several | - | slc16a5a or LOC111672011 or slc16a4 or LOC111644188 or slc16a6b or slc16a1a or slc16a3a or LOC111667277 or slc16a3b | 12739169
HMR_6002 | acetoacetate [cytosol] + formate [extracellular] <=> acetoacetate [extracellular] + formate [cytosol] | several | - | slc16a5a or LOC111672011 or slc16a4 or LOC111644188 or slc16a6b or slc16a1a or slc16a3a or LOC111667277 or slc16a3b | 12739169
HMR_6003 | acetoacetate [cytosol] + propanoate [extracellular] <=> acetoacetate [extracellular] + propanoate [cytosol] | several | - | slc16a5a or LOC111672011 or slc16a4 or LOC111644188 or slc16a6b or slc16a1a or slc16a3a or LOC111667277 or slc16a3b | 12739169
HMR_6004 | acetoacetate [extracellular] + L-lactate [cytosol] <=> acetoacetate [cytosol] + L-lactate [extracellular] | several | - | slc16a5a or LOC111672011 or slc16a4 or LOC111644188 or slc16a6b or slc16a1a or slc16a3a or LOC111667277 or slc16a3b | 12739169
HMR_6025 | acetoacetate [extracellular] + AKG [cytosol] <=> acetoacetate [cytosol] + AKG [extracellular] | several | - | slc16a5a or LOC111672011 or slc16a4 or LOC111644188 or slc16a6b or slc16a1a or slc16a3a or LOC111667277 or slc16a3b | 12739169
HMR_6046 | acetoacetate [cytosol] + butyrate [extracellular] <=> acetoacetate [extracellular] + butyrate [cytosol] | several | - | slc16a5a or LOC111672011 or slc16a4 or LOC111644188 or slc16a6b or slc16a1a or slc16a3a or LOC111667277 or slc16a3b | 12739169
HMR_0155 | butyrate [extracellular] <=> butyrate [cytosol] | several | - | rbp7a or slc27a1a or fabp10a or ENSSLDG00000004584 or fabp2 or ENSSLDG00000006009 or ENSSLDG00000007974 or fabp3 or LOC111646172 or slc27a4 or LOC111673486 or fabp4a or LOC111652712 or LOC111665517 or LOC111649467 or fabp4b or LOC111648141 or ENSSLDG00000017594 or LOC111648077 or cd36 or fabp7a or LOC111645169 or fabp6 or rbp5 | -
HMR_6019 | butyrate [cytosol] + pyruvate [extracellular] <=> butyrate [extracellular] + pyruvate [cytosol] | several | - | slc16a5a or LOC111672011 or slc16a4 or LOC111644188 or slc16a6b or slc16a1a or slc16a3a or LOC111667277 or slc16a3b | 12739169
HMR_6027 | AKG [cytosol] + butyrate [extracellular] <=> AKG [extracellular] + butyrate [cytosol] | several | - | slc16a5a or LOC111672011 or slc16a4 or LOC111644188 or slc16a6b or slc16a1a or slc16a3a or LOC111667277 or slc16a3b | 12739169
HMR_6023 | AKG [cytosol] + formate [extracellular] <=> AKG [extracellular] + formate [cytosol] | several | - | slc16a5a or LOC111672011 or slc16a4 or LOC111644188 or slc16a6b or slc16a1a or slc16a3a or LOC111667277 or slc16a3b | 12739169
HMR_6024 | AKG [cytosol] + propanoate [extracellular] <=> AKG [extracellular] + propanoate [cytosol] | several | - | slc16a5a or LOC111672011 or slc16a4 or LOC111644188 or slc16a6b or slc16a1a or slc16a3a or LOC111667277 or slc16a3b | 12739169
HMR_6026 | AKG [cytosol] + L-lactate [extracellular] <=> AKG [extracellular] + L-lactate [cytosol] | several | - | slc16a5a or LOC111672011 or slc16a4 or LOC111644188 or slc16a6b or slc16a1a or slc16a3a or LOC111667277 or slc16a3b | 12739169
HMR_6028 | AKG [cytosol] + retinoate [extracellular] <=> AKG [extracellular] + retinoate [cytosol] | several | - | slc16a5a or LOC111672011 or slc16a4 or LOC111644188 or slc16a6b or slc16a1a or slc16a3a or LOC111667277 or slc16a3b | 12739169
Transport of Kynurenic Acid | AKG [cytosol] + 4-hydroxy-2-quinolinecarboxylic acid [extracellular] <=> 4-hydroxy-2-quinolinecarboxylic acid [cytosol] + AKG [extracellular] | several | - | LOC111671458 or slc22a4 or LOC111672902 or slc22a6l or oatx | -
Transport of Kynurenic Acid | 4-hydroxy-2-quinolinecarboxylic acid [extracellular] <=> 4-hydroxy-2-quinolinecarboxylic acid [cytosol] | several | - | - | -
Folate Transport by Oat1 | AKG [cytosol] + folate [extracellular] + Na+ [extracellular] <=> AKG [extracellular] + folate [cytosol] + Na+ [cytosol] | several | - | LOC111671458 or slc22a4 or LOC111672902 or oatx | -
Transport of 2-Oxoadipate by Alpha-Ketoglutarate Antiport | 2-oxoadipate [cytosol] + AKG [extracellular] <=> AKG [cytosol] + 2-oxoadipate [extracellular] | several | 3.1.1.4 | - | -
HMR 9623 | AKG [cytosol] + dehydroepiandrosterone sulfate [extracellular] => AKG [extracellular] + dehydroepiandrosterone sulfate [cytosol] | several | - | ENSSLDG00000003213 or LOC111664037 or LOC111664023 or LOC147818436 or LOC111671458 or LOC111645454 or LOC111672088 or LOC111672086 or LOC111672087 or slc22a5 or slc22a4 or LOC111652603 or LOC111672902 or oatx or LOC111665782 or slc22a15 | -
Transport of Homovanillate by Oat3 | AKG [extracellular] + homovanillate [cytosol] <=> AKG [cytosol] + homovanillate [extracellular] | several | - | slc22a6l | 11967025, 12679720, 21865262
HMR 9624 | AKG [cytosol] + estrone 3-sulfate [extracellular] => AKG [extracellular] + estrone 3-sulfate [cytosol] | several | - | ENSSLDG00000003213 or LOC111664037 or LOC111664023 or LOC147818436 or LOC111671458 or LOC111645454 or LOC111672088 or LOC111672086 or LOC111672087 or slc22a5 or slc22a4 or LOC111652603 or LOC111672902 or oatx or LOC111665782 or slc22a15 | -
Transport of 3-Hydroxy-Glutarate, Extracellular, Antiport | AKG [extracellular] + 3-Hydroxy-Glutarate [cytosol] <=> AKG [cytosol] + 3-Hydroxy-Glutarate [extracellular] | several | - | slc22a6l | -
HMR_4852 | AKG [cytosol] + malate [mitochondria] <=> AKG [mitochondria] + malate [cytosol] | several | - | slc25a11 | 14598172, 17173541, 18406340, 10585886, 4424886, 4441366, 5099217, 8329439
HMR_6286 | AKG [mitochondria] + citrate [cytosol] + H+ [cytosol] => AKG [cytosol] + citrate [mitochondria] + H+ [mitochondria] | several | - | LOC111665980 or slc25a1b | 14598172
HMR_0713 | AKG [cytosol] + isocitrate [peroxisome] => AKG [peroxisome] + isocitrate [cytosol] | several | - | hif1aa | 16919238, 14598172, 18406340, 8132483, 17173541
HMR_7797 | AKG [cytosol] <=> AKG [peroxisome] | several | - | - | -
HMR_4972 | citrate [cytosol] + isocitrate [mitochondria] <=> citrate [mitochondria] + isocitrate [cytosol] | several | - | LOC111665980 or slc25a1b | 14598172
HMR 4964 | citrate [mitochondria] + H+ [mitochondria] + malate [cytosol] => citrate [cytosol] + H+ [cytosol] + malate [mitochondria] | several | - | LOC111665980 or slc25a1b | 14598172, 18406340, 8132483, 16919238, 17173541
HMR_4971 | citrate [mitochondria] + PEP [cytosol] <=> citrate [cytosol] + PEP [mitochondria] | several | - | LOC111665980 or slc25a1b | 14598172
HMR_6276 | cis-aconitate [cytosol] + citrate [mitochondria] <=> cis-aconitate [mitochondria] + citrate [cytosol] | several | - | LOC111665980 or slc25a1b | 14598172
HMR_6277 | cis-aconitate [cytosol] + isocitrate [mitochondria] <=> cis-aconitate [mitochondria] + isocitrate [cytosol] | several | - | LOC111665980 or slc25a1b | 14598172
HMR_6298 | cis-aconitate [mitochondria] + PEP [cytosol] <=> cis-aconitate [cytosol] + PEP [mitochondria] | several | - | LOC111665980 or slc25a1b | 14598172
HMR_6293 | AKG [mitochondria] + cis-aconitate [cytosol] + H+ [cytosol] => AKG [cytosol] + cis-aconitate [mitochondria] + H+ [mitochondria] | several | - | LOC111665980 or slc25a1b | 14598172
Mitochondrial Carrier (Mc) Tcdb:2.A.29.7.2 | AKG [cytosol] + isocitrate [mitochondria] <=> AKG [mitochondria] + isocitrate [cytosol] | several | - | LOC111665980 or slc25a1b | 14598172, 16919238, 17173541, 18406340, 8132483
HMR_6289 | AKG [mitochondria] + H+ [cytosol] + isocitrate [cytosol] => AKG [cytosol] + H+ [mitochondria] + isocitrate [mitochondria] | several | - | LOC111665980 or slc25a1b | 14598172
Mitochondrial Carrier (Mc) Tcdb:2.A.29.7.2 | AKG [cytosol] + citrate [mitochondria] <=> AKG [mitochondria] + citrate [cytosol] | several | - | LOC111665980 or slc25a1b | 14598172, 16919238, 17173541, 18406340, 8132483
Mitochondrial Carrier (Mc) Tcdb:2.A.29.7.2 | AKG [cytosol] + cis-aconitate [mitochondria] <=> AKG [mitochondria] + cis-aconitate [cytosol] | several | - | LOC111665980 or slc25a1b | 14598172, 16919238, 17173541, 18406340, 8132483
HMR_6294 | cis-aconitate [cytosol] + H+ [cytosol] + succinate [mitochondria] => cis-aconitate [mitochondria] + H+ [mitochondria] + succinate [cytosol] | several | - | LOC111665980 or slc25a1b | 14598172
Mitochondrial Carrier (Mc) Tcdb:2.A.29.7.2 | cis-aconitate [mitochondria] + succinate [cytosol] <=> cis-aconitate [cytosol] + succinate [mitochondria] | several | - | LOC111665980 or slc25a1b | 14598172, 16919238, 17173541, 18406340, 8132483
HMR_6295 | cis-aconitate [cytosol] + H+ [cytosol] + malate [mitochondria] => cis-aconitate [mitochondria] + H+ [mitochondria] + malate [cytosol] | several | - | LOC111665980 or slc25a1b | 14598172
Mitochondrial Carrier (Mc) Tcdb:2.A.29.7.2 | cis-aconitate [mitochondria] + malate [cytosol] <=> cis-aconitate [cytosol] + malate [mitochondria] | several | - | LOC111665980 or slc25a1b | 14598172, 16919238, 17173541, 18406340, 8132483
HMR_6296 | cis-aconitate [cytosol] + H+ [cytosol] + oxalate [mitochondria] => cis-aconitate [mitochondria] + H+ [mitochondria] + oxalate [cytosol] | several | - | LOC111665980 or slc25a1b | 14598172
Mitochondrial Carrier (Mc) Tcdb:2.A.29.7.2 | cis-aconitate [mitochondria] + oxalate [cytosol] <=> cis-aconitate [cytosol] + oxalate [mitochondria] | several | - | LOC111665980 or slc25a1b | 14598172, 16919238, 17173541, 18406340, 8132483
Transport of Cis-Aconitate, Extracellular | cis-aconitate [cytosol] + 3 Na+ [cytosol] <=> 3 Na+ [extracellular] + cis-aconitate [extracellular] | several | - | - | -
HMR_6288 | citrate [cytosol] + H+ [cytosol] + oxalate [mitochondria] => citrate [mitochondria] + H+ [mitochondria] + oxalate [cytosol] | several | - | LOC111665980 or slc25a1b | 14598172
Citratetransporter,mitochondrial | citrate [mitochondria] => citrate [cytosol] | several | - | - | -
HMR_6287 | citrate [cytosol] + H+ [cytosol] + succinate [mitochondria] => citrate [mitochondria] + H+ [mitochondria] + succinate [cytosol] | several | - | LOC111665980 or slc25a1b | 14598172
Citrate Transport, Mitochondrial | citrate [cytosol] + malate [mitochondria] <=> citrate [mitochondria] + malate [cytosol] | several | 4.2.1.56 | LOC111665980 or slc25a1b | 14598172
Mitochondrial Carrier (Mc) Tcdb:2.A.29.7.2 | citrate [cytosol] + succinate [mitochondria] <=> citrate [mitochondria] + succinate [cytosol] | several | - | LOC111665980 or slc25a1b | 14598172, 16919238, 17173541, 18406340, 8132483
Mitochondrial Carrier (Mc) Tcdb:2.A.29.7.2 | citrate [mitochondria] + oxalate [cytosol] <=> citrate [cytosol] + oxalate [mitochondria] | several | - | LOC111665980 or slc25a1b | 14598172, 16919238, 17173541, 18406340, 8132483
HMR_6292 | H+ [cytosol] + isocitrate [cytosol] + oxalate [mitochondria] => H+ [mitochondria] + isocitrate [mitochondria] + oxalate [cytosol] | several | - | LOC111665980 or slc25a1b | 14598172
HMR_6297 | isocitrate [mitochondria] + PEP [cytosol] <=> isocitrate [cytosol] + PEP [mitochondria] | several | - | LOC111665980 or slc25a1b | 14598172
HMR_6290 | H+ [cytosol] + isocitrate [cytosol] + succinate [mitochondria] => H+ [mitochondria] + isocitrate [mitochondria] + succinate [cytosol] | several | - | LOC111665980 or slc25a1b | 14598172
Mitochondrial Carrier (Mc) Tcdb:2.A.29.7.2 | isocitrate [mitochondria] + malate [cytosol] <=> isocitrate [cytosol] + malate [mitochondria] | several | - | LOC111665980 or slc25a1b | 14598172, 16919238, 17173541, 18406340, 8132483
HMR_6291 | H+ [cytosol] + isocitrate [cytosol] + malate [mitochondria] => H+ [mitochondria] + isocitrate [mitochondria] + malate [cytosol] | several | - | LOC111665980 or slc25a1b | 14598172
Mitochondrial Carrier (Mc) Tcdb:2.A.29.7.2 | isocitrate [mitochondria] + succinate [cytosol] <=> isocitrate [cytosol] + succinate [mitochondria] | several | - | LOC111665980 or slc25a1b | 14598172, 16919238, 17173541, 18406340, 8132483
HMR_6986 | isocitrate [cytosol] <=> isocitrate [peroxisome] | several | - | - | -
Mitochondrial Carrier (Mc) Tcdb:2.A.29.7.2 | isocitrate [mitochondria] + oxalate [cytosol] <=> isocitrate [cytosol] + oxalate [mitochondria] | several | - | LOC111665980 or slc25a1b | 14598172, 16919238, 17173541, 18406340, 8132483
Transport of Isocitrate | isocitrate [extracellular] <=> isocitrate [cytosol] | several | - | - | -
HMR_4855 | fumarate [cytosol] + malate [mitochondria] <=> fumarate [mitochondria] + malate [cytosol] | several | - | slc25a11 | 14598172, 17173541, 18406340, 10585886, 4424886, 4441366, 5099217, 8329439
Transport Reaction for Malate | malate [peroxisome] <=> malate [cytosol] | several | - | - | 17173541
Transport of L-Malate | malate [extracellular] <=> malate [cytosol] | several | - | - | -
HMR_3949 | malate [mitochondria] + OAA [cytosol] => malate [cytosol] + OAA [mitochondria] | several | - | - | -
HMR_6987 | succinate [cytosol] <=> succinate [peroxisome] | several | - | - | -
HMR_6531 | 2 chloride [extracellular] + oxalate [cytosol] => 2 chloride [cytosol] + oxalate [extracellular] | several | - | slc26a6.2 or ENSSLDG00000020914 or slc26a6l1 or LOC111668901 | -
HMR_5990 | chloride [cytosol] + K+ [cytosol] => chloride [extracellular] + K+ [extracellular] | several | - | slc12a6 or slc12a4 or slc12a7b or LOC111652964 | 12739168, 8663127
HMR_4956 | 2 chloride [extracellular] + K+ [extracellular] + Na+ [extracellular] => 2 chloride [cytosol] + K+ [cytosol] + Na+ [cytosol] | several | - | slc12a2 or slc12a1 or slc12a2l | 12739168, 8640224
Bicarbonate Transport (HCl/ (Hcl/NaHCO3 Exchange) | chloride [cytosol] + H+ [cytosol] + HCO3- [extracellular] + Na+ [extracellular] <=> chloride [extracellular] + H+ [extracellular] + HCO3- [cytosol] + Na+ [cytosol] | several | - | slc4a8 or slc4a10b or LOC111672396 | 14722772
HMR_5454 | chloride [extracellular] + 2 Na+ [extracellular] + taurine [extracellular] => chloride [cytosol] + 2 Na+ [cytosol] + taurine [cytosol] | several | - | LOC111645415 or LOC111667154 | 12719981
Transport of 3-Ureidopropionate | chloride [extracellular] + 2 Na+ [extracellular] + 3-ureidopropionate [extracellular] <=> 3-ureidopropionate [cytosol] + chloride [cytosol] + 2 Na+ [cytosol] | several | - | - | -
Transport of 3-Ureidopropionate | H+ [extracellular] + 3-ureidopropionate [extracellular] <=> 3-ureidopropionate [cytosol] + H+ [cytosol] | several | - | - | -
Transport of 3-Ureidopropionate | 3-ureidopropionate [extracellular] <=> 3-ureidopropionate [cytosol] | several | - | - | -
Betaine Transport by Bgt | betaine [extracellular] + chloride [extracellular] + Na+ [extracellular] <=> betaine [cytosol] + chloride [cytosol] + Na+ [cytosol] | several | - | LOC111671926 | -
HMR_8890 | betaine [cytosol] <=> betaine [mitochondria] | several | - | - | -
GABA Transport by Bgt | 4-aminobutyrate [extracellular] + chloride [extracellular] + Na+ [extracellular] <=> 4-aminobutyrate [cytosol] + chloride [cytosol] + Na+ [cytosol] | several | - | LOC111671926 | -
HMR_7738 | 3 4-aminobutyrate [cytosol] + ATP [cytosol] + H2O [cytosol] => 3 4-aminobutyrate [extracellular] + ADP [cytosol] + H+ [cytosol] + Pi [cytosol] | several | - | slc32a1 or LOC111670603 | -
HMR_4691 | 4-aminobutyrate [extracellular] + 2 Na+ [extracellular] => 4-aminobutyrate [cytosol] + 2 Na+ [cytosol] | several | - | slc6a13 or slc6a11b or slc6a1b or LOC111651998 or LOC111672209 or LOC111671926 | -
HMR_4692 | 4-aminobutyrate [cytosol] <=> 4-aminobutyrate [mitochondria] | several | - | - | -
HMR_8355 | 4-aminobutyrate [cytosol] + H+ [cytosol] <=> 4-aminobutyrate [lysosome] + H+ [lysosome] | several | - | slc36a1 | -
GABA Secretion via Secretory Vesicle (ATP Driven) | 4-aminobutyrate [cytosol] + ATP [cytosol] + H2O [cytosol] => 4-aminobutyrate [extracellular] + ADP [cytosol] + H+ [cytosol] + Pi [cytosol] | several | - | slc32a1 or LOC111670603 | 12750892, 15383652
HMR_8354 | 4-aminobutyrate [extracellular] + H+ [extracellular] => 4-aminobutyrate [cytosol] + H+ [cytosol] | several | - | slc36a1 | -
Transport of GABA | 4-aminobutyrate [cytosol] => 4-aminobutyrate [nucleus] | several | - | - | -
HMR 9604 | 4-aminobutyrate [extracellular] + 2 chloride [extracellular] + 3 Na+ [extracellular] => 4-aminobutyrate [cytosol] + 2 chloride [cytosol] + 3 Na+ [cytosol] | several | - | LOC111671926 | -
Malonate Transport, Antiport with Chloride | chloride [extracellular] + malonate [cytosol] <=> chloride [cytosol] + malonate [extracellular] | several | - | - | 3627105
Transport of L-Cysteate, Taurine Transport System | chloride [extracellular] + 2 Na+ [extracellular] + L-cysteate [extracellular] <=> chloride [cytosol] + L-cysteate [cytosol] + 2 Na+ [cytosol] | several | - | - | 4716833
2-Methylbutyrylglycine Transport, Extracellular | chloride [cytosol] + 3 Na+ [cytosol] + 2-methylbutyrylglycine [cytosol] <=> chloride [extracellular] + 3 Na+ [extracellular] + 2-methylbutyrylglycine [extracellular] | several | - | slc6a5 | 16899062, 2345678, 15817498, 12719981
HMR_5455 | chloride [extracellular] + glycine [extracellular] + 2 Na+ [extracellular] => chloride [cytosol] + glycine [cytosol] + 2 Na+ [cytosol] | several | - | slc6a9 | 12719981
3-Methyl-Crotonyl-Glycine Transport, Extracellular | chloride [cytosol] + 3 Na+ [cytosol] + 3-methylcrotonoylglycine [cytosol] <=> chloride [extracellular] + 3 Na+ [extracellular] + 3-methylcrotonoylglycine [extracellular] | several | - | slc6a5 | 20649585, 12719981
HMR_5457 | chloride [extracellular] + glycine [extracellular] + 3 Na+ [extracellular] => chloride [cytosol] + glycine [cytosol] + 3 Na+ [cytosol] | several | - | slc6a5 | -
Isovalerylglycine Transport, Extracellular | chloride [cytosol] + 3 Na+ [cytosol] + isovalerylglycine [cytosol] <=> chloride [extracellular] + 3 Na+ [extracellular] + isovalerylglycine [extracellular] | several | - | slc6a5 | 20649585, 12719981
HMR_6058 | chloride [extracellular] => chloride [cytosol] | several | - | LOC111661899 | 12811560
Chloride Hydroxide Mitochondrial Transport | hydroxide [cytosol] + chloride [mitochondria] <=> chloride [cytosol] + hydroxide [mitochondria] | several | - | - | -
CLCFTRtm | chloride [cytosol] <=> chloride [mitochondria] | several | - | - | -
HMR_8745 | hydroxide [cytosol] + thiamin-P [mitochondria] <=> hydroxide [mitochondria] + thiamin-P [cytosol] | several | - | - | -
HMR_8747 | 2 hydroxide [mitochondria] + thiamin-PP [cytosol] => 2 hydroxide [cytosol] + thiamin-PP [mitochondria] | several | - | - | -
HMR_6533 | 2 chloride [extracellular] + hydroxide [cytosol] => 2 chloride [cytosol] + hydroxide [extracellular] | several | - | slc26a6.2 or ENSSLDG00000020914 or slc26a6l1 or LOC111668901 | -
HMR_7682 | 5-formyl-THF [cytosol] + hydroxide [extracellular] <=> 5-formyl-THF [extracellular] + hydroxide [cytosol] | several | - | slc19a1 | 9602167
5-Formyltetrahydrofolate Transport via Anion Exchange | 5-formyl-THF [extracellular] + H2O [cytosol] <=> 5-formyl-THF [cytosol] + H2O [extracellular] | several | - | slc19a1 | 11375437, 14770311
HMR_7683 | 5-methyl-THF [cytosol] + hydroxide [extracellular] <=> 5-methyl-THF [extracellular] + hydroxide [cytosol] | several | - | slc19a1 | 9602167
HMR_3916 | 5-methyl-THF [cytosol] <=> 5-methyl-THF [extracellular] | several | - | folr | -
5-Methyltetrahydrofolate Transport via Anion Exchange | 5-methyl-THF [extracellular] + H2O [cytosol] <=> 5-methyl-THF [cytosol] + H2O [extracellular] | several | - | slc19a1 | 11375437, 14770311
HMR_7684 | folate [cytosol] + hydroxide [extracellular] <=> folate [extracellular] + hydroxide [cytosol] | several | - | slc19a1 | 9602167
HMR_5007 | folate [extracellular] => folate [cytosol] | several | - | folr | 14739191, 14977409, 14998787, 16109384, 16171773, 16750224
HMR_5006 | folate [cytosol] => folate [mitochondria] | several | - | - | 14739191, 14977409, 14998787, 16109384, 16171773, 16750224
Folate Transport via Anion Antiport | folate [extracellular] + H2O [cytosol] <=> folate [cytosol] + H2O [extracellular] | several | 3.1.3.11 | slc19a1 | 11375437, 14770311
Folate Transport by ABCa11 | ATP [cytosol] + folate [cytosol] + H2O [cytosol] => ADP [cytosol] + folate [extracellular] + H+ [cytosol] + Pi [cytosol] | several | - | LOC111646004 or LOC111662187 or abcc2 or LOC111670245 or abcc6a or LOC111655613 or abcb4 or abcc10 or abcc5 or abcc4 or ENSSLDG00000025214 | -
Transport of Folate | folate [extracellular] + H+ [extracellular] => folate [cytosol] + H+ [cytosol] | several | - | slc46a1 | 19762432
Folate Transport by Oats | folate [extracellular] + sulfate [cytosol] <=> folate [cytosol] + sulfate [extracellular] | several | - | ENSSLDG00000003213 or LOC111664037 or LOC111664023 or LOC147818436 or LOC111671458 or LOC111645454 or LOC111672088 or LOC111672086 or LOC111672087 or slc22a5 or slc22a4 or LOC111652603 or LOC111672902 or slc22a6l or oatx or LOC111665782 or slc22a15 | -
HMR_1914 | HCO3- [cytosol] + sulfate [extracellular] => HCO3- [extracellular] + sulfate [cytosol] | several | - | slc26a2 or LOC111665418 or LOC111665401 or slc26a11 or slc26a1 or LOC111661899 | 12759755
HMR_6221 | GSH [cytosol] + HCO3- [cytosol] + leukotriene A4 [extracellular] <=> GSH [extracellular] + HCO3- [extracellular] + leukotriene A4 [cytosol] | several | - | slco2a1 | 11076394, 11076396, 14579113
HMR_6222 | GSH [cytosol] + HCO3- [cytosol] + leukotriene B4 [extracellular] <=> GSH [extracellular] + HCO3- [extracellular] + leukotriene B4 [cytosol] | several | - | slco2a1 | 11076394, 11076396, 14579113
HMR_6223 | GSH [cytosol] + HCO3- [cytosol] + leukotriene F4 [extracellular] <=> GSH [extracellular] + HCO3- [extracellular] + leukotriene F4 [cytosol] | several | - | slco2a1 | 11076394, 11076396, 14579113
HMR_6224 | GSH [cytosol] + HCO3- [cytosol] + prostaglandin A1 [extracellular] <=> GSH [extracellular] + HCO3- [extracellular] + prostaglandin A1 [cytosol] | several | - | slco2a1 | 11076394, 11076396, 14579113
HMR_6225 | GSH [cytosol] + HCO3- [cytosol] + prostaglandin A2 [extracellular] <=> GSH [extracellular] + HCO3- [extracellular] + prostaglandin A2 [cytosol] | several | - | slco2a1 | 11076394, 11076396, 14579113
HMR_6226 | GSH [cytosol] + HCO3- [cytosol] + prostaglandin B1 [extracellular] <=> GSH [extracellular] + HCO3- [extracellular] + prostaglandin B1 [cytosol] | several | - | slco2a1 | 11076394, 11076396, 14579113
HMR_6227 | GSH [cytosol] + HCO3- [cytosol] + prostaglandin B2 [extracellular] <=> GSH [extracellular] + HCO3- [extracellular] + prostaglandin B2 [cytosol] | several | - | slco2a1 | 11076394, 11076396, 14579113
HMR_6228 | GSH [cytosol] + HCO3- [cytosol] + prostaglandin C1 [extracellular] <=> GSH [extracellular] + HCO3- [extracellular] + prostaglandin C1 [cytosol] | several | - | slco2a1 | 11076394, 11076396, 14579113
HMR_6229 | GSH [cytosol] + HCO3- [cytosol] + prostaglandin C2 [extracellular] <=> GSH [extracellular] + HCO3- [extracellular] + prostaglandin C2 [cytosol] | several | - | slco2a1 | 11076394, 11076396, 14579113
HMR_6230 | GSH [cytosol] + HCO3- [cytosol] + prostaglandin D1 [extracellular] <=> GSH [extracellular] + HCO3- [extracellular] + prostaglandin D1 [cytosol] | several | - | slco2a1 | 11076394, 11076396, 14579113
HMR_6231 | GSH [cytosol] + HCO3- [cytosol] + prostaglandin D2 [extracellular] <=> GSH [extracellular] + HCO3- [extracellular] + prostaglandin D2 [cytosol] | several | - | slco2a1 | 11076394, 11076396, 14579113
HMR_6232 | GSH [cytosol] + HCO3- [cytosol] + prostaglandin D3 [extracellular] <=> GSH [extracellular] + HCO3- [extracellular] + prostaglandin D3 [cytosol] | several | - | slco2a1 | 11076394, 11076396, 14579113
HMR_6233 | GSH [cytosol] + HCO3- [cytosol] + prostaglandin E1 [extracellular] <=> GSH [extracellular] + HCO3- [extracellular] + prostaglandin E1 [cytosol] | several | - | slco2a1 | 11076394, 11076396, 14579113
HMR_6234 | GSH [cytosol] + HCO3- [cytosol] + prostaglandin E3 [extracellular] <=> GSH [extracellular] + HCO3- [extracellular] + prostaglandin E3 [cytosol] | several | - | slco2a1 | 11076394, 11076396, 14579113
HMR_6235 | GSH [cytosol] + HCO3- [cytosol] + prostaglandin F1alpha [extracellular] <=> GSH [extracellular] + HCO3- [extracellular] + prostaglandin F1alpha [cytosol] | several | - | slco2a1 | 11076394, 11076396, 14579113
HMR_6236 | GSH [cytosol] + HCO3- [cytosol] + prostaglandin F2alpha [extracellular] <=> GSH [extracellular] + HCO3- [extracellular] + prostaglandin F2alpha [cytosol] | several | - | slco2a1 | 11076394, 11076396, 14579113
HMR_6237 | GSH [cytosol] + HCO3- [cytosol] + prostaglandin F2beta [extracellular] <=> GSH [extracellular] + HCO3- [extracellular] + prostaglandin F2beta [cytosol] | several | - | slco2a1 | 11076394, 11076396, 14579113
HMR_6238 | GSH [cytosol] + HCO3- [cytosol] + prostaglandin G2 [extracellular] <=> GSH [extracellular] + HCO3- [extracellular] + prostaglandin G2 [cytosol] | several | - | slco2a1 | 11076394, 11076396, 14579113
HMR_6239 | GSH [cytosol] + HCO3- [cytosol] + prostaglandin H2 [extracellular] <=> GSH [extracellular] + HCO3- [extracellular] + prostaglandin H2 [cytosol] | several | - | slco2a1 | 11076394, 11076396, 14579113
HMR_6240 | GSH [cytosol] + HCO3- [cytosol] + prostaglandin I2 [extracellular] <=> GSH [extracellular] + HCO3- [extracellular] + prostaglandin I2 [cytosol] | several | - | slco2a1 | 11076394, 11076396, 14579113
Resistance-Nodulation-Cell Division (Rnd) Tcdb:2.A.60.1.2 | GSH [cytosol] + HCO3- [cytosol] + 10-HETE [extracellular] <=> 10-HETE [cytosol] + GSH [extracellular] + HCO3- [extracellular] | several | - | slco2a1 | 11076394, 11076396, 14579113
Organic Anion Transporter 5 Utilized Transport | 10-HETE [extracellular] <=> 10-HETE [cytosol] | several | - | LOC111671458 or slc22a4 or LOC111672902 or oatx or slc22a15 | 11023036, 12739169, 12856180, 12883891, 1554704, 18021224, 4553030, 793184, 8725559, 8781017
Transport of W-Hydroxyl Arachidonic Acid, Active Transport | 10-HETE [cytosol] + ATP [cytosol] + H2O [cytosol] => ADP [cytosol] + H+ [cytosol] + Pi [cytosol] + 10-HETE [extracellular] | several | - | - | 24653705, 9831619, 5555776, 23104810
Transport of W-Hydroxyl Arachidonic Acid, Diffusion | 10-HETE [cytosol] <=> 10-HETE [extracellular] | several | - | - | -
Transport of Phosphoenolpyruvate | HCO3- [extracellular] + PEP [cytosol] <=> HCO3- [cytosol] + PEP [extracellular] | several | 1.5.1.2 | - | -
HMR_4946 | 2 HCO3- [cytosol] + sulfate [extracellular] => 2 HCO3- [extracellular] + sulfate [cytosol] | several | - | slc26a2 or LOC111665418 or LOC111665401 or slc26a11 or slc26a1 or LOC111661899 | 12759755
Transport of Deoxycholate, Antiport with Bicarbonate | 3alpha,12alpha-dihydroxy-5beta-cholanate [cytosol] + HCO3- [extracellular] <=> HCO3- [cytosol] + 3alpha,12alpha-dihydroxy-5beta-cholanate [extracellular] | several | - | - | 9334206
HMR_5432 | HCO3- [cytosol] + Na+ [cytosol] => HCO3- [extracellular] + Na+ [extracellular] | several | - | LOC111657630 or LOC111646928 | -
Transport of Taurodeoxycholate, Antiport with Bicarbonate | HCO3- [extracellular] + taurodeoxycholate [cytosol] <=> HCO3- [cytosol] + taurodeoxycholate [extracellular] | several | - | - | 9334206
HMR_5448 | HCO3- [cytosol] + 2 Na+ [cytosol] => HCO3- [extracellular] + 2 Na+ [extracellular] | several | - | slc4a5a or slc4a4b or LOC111659483 or slc4a4a | 14722772
Transport of 5Beta-Cholestane-3Alpha, 7Alpha, 12Alpha, 24S, 25-Pentol, Atiport with Bicarbonate | HCO3- [extracellular] + 5beta-cholestane-3alpha,7alpha,12alpha,24s,25-pentol [cytosol] <=> HCO3- [cytosol] + 5beta-cholestane-3alpha,7alpha,12alpha,24s,25-pentol [extracellular] | several | - | - | 9334206
HMR_6096 | HCO3- [cytosol] + thyroxine [extracellular] => HCO3- [extracellular] + thyroxine [cytosol] | several | - | LOC111661647 or LOC111661108 or slco4a1 | -
Malonate Transport, Antiport with Bicarbonate | HCO3- [extracellular] + malonate [cytosol] <=> HCO3- [cytosol] + malonate [extracellular] | several | - | - | 3627105
HMR_6098 | HCO3- [cytosol] + triiodothyronine [extracellular] => HCO3- [extracellular] + triiodothyronine [cytosol] | several | - | LOC111661647 or LOC111661108 or slco4a1 | -
HMR_6056 | triiodothyronine [cytosol] <=> triiodothyronine [extracellular] | several | - | slc16a2 | 12883891, 12856180, 11023036, 1554704, 18021224, 4553030, 793184, 8725559, 8781017, 12739169
HMR_6797 | triiodothyronine [cytosol] <=> triiodothyronine [endoplasmic reticulum] | several | - | - | -
HMR_6101 | HCO3- [cytosol] + prostaglandin E2 [extracellular] => HCO3- [extracellular] + prostaglandin E2 [cytosol] | several | - | slco3a1a or slco2a1 or LOC111672275 or slco4a1 | -
HMR_8935 | ATP [cytosol] + H2O [cytosol] + prostaglandin E2 [cytosol] => ADP [cytosol] + H+ [cytosol] + Pi [cytosol] + prostaglandin E2 [extracellular] | several | - | LOC111646004 or LOC111662187 or abcc4 or ENSSLDG00000025214 | -
HMR_6246 | prostaglandin E2 [extracellular] => prostaglandin E2 [cytosol] | several | - | slco3a1a or slco2a1 or LOC111671458 or ENSSLDG00000006465 or slc22a2 or LOC147817752 or slc22a4 or LOC111672902 or LOC111672275 or oatx | 12883891, 12856180, 11023036, 1554704, 18021224, 4553030, 793184, 8725559, 8781017, 12739169
Transport of Prostaglandin E2, Endoplasmatic Reticulum | prostaglandin E2 [endoplasmic reticulum] <=> prostaglandin E2 [cytosol] | several | 6.2.1.2 | - | -
Transport of Prostaglandin E2, Mitochondrial | prostaglandin E2 [mitochondria] <=> prostaglandin E2 [cytosol] | several | - | - | -
HMR_6129 | estrone 3-sulfate [extracellular] + HCO3- [cytosol] => estrone 3-sulfate [cytosol] + HCO3- [extracellular] | several | - | slco3a1a or LOC111661647 or LOC111661108 or slco2b1 or LOC111672275 or slco4a1 | -
HMR 7944 | estrone 3-sulfate [cytosol] <=> estrone 3-sulfate [endoplasmic reticulum] | several | - | - | -
Estrone-Sulphate Transport by ABCa11 | ATP [cytosol] + estrone 3-sulfate [cytosol] + H2O [cytosol] => ADP [cytosol] + estrone 3-sulfate [extracellular] + H+ [cytosol] + Pi [cytosol] | several | - | abcc2 or LOC111670245 or abcc6a or abcc10 | -
HMR_6248 | estrone 3-sulfate [extracellular] => estrone 3-sulfate [cytosol] | several | - | slco2b1 | 12883891, 12856180, 11023036, 1554704, 18021224, 4553030, 793184, 8725559, 8781017, 12739169
HMR_7946 | estrone 3-sulfate [extracellular] + 2 Na+ [extracellular] => estrone 3-sulfate [cytosol] + 2 Na+ [cytosol] | several | - | slc10a2 or LOC111663151 or slc10a1 | -
HMR_6525 | chloride [extracellular] + HCO3- [cytosol] => chloride [cytosol] + HCO3- [extracellular] | several | - | LOC111665418 or LOC111665401 or ENSSLDG00000017770 or slc4a1b or slc4a3 or slc4a1a or slc4a2b | -
HMR_6532 | 2 chloride [extracellular] + HCO3- [cytosol] => 2 chloride [cytosol] + HCO3- [extracellular] | several | - | slc4a8 or slc4a10b or slc26a6.2 or ENSSLDG00000020914 or slc26a6l1 or LOC111672396 or LOC111668901 | -
HMR_6534 | chloride [extracellular] + 2 HCO3- [cytosol] => chloride [cytosol] + 2 HCO3- [extracellular] | several | - | slc26a2 or LOC111661899 | -
HMR_7651 | estradiol-17beta 3-glucuronide [extracellular] + HCO3- [cytosol] => estradiol-17beta 3-glucuronide [cytosol] + HCO3- [extracellular] | several | - | LOC111661647 or LOC111661108 or slco4a1 | -
HMR_7650 | ATP [cytosol] + estradiol-17beta 3-glucuronide [cytosol] + H2O [cytosol] => ADP [cytosol] + estradiol-17beta 3-glucuronide [extracellular] + H+ [cytosol] + Pi [cytosol] | several | - | LOC111646004 or LOC111662187 or abcc4 or ENSSLDG00000025214 | -
HMR_7649 | estradiol-17beta 3-glucuronide [cytosol] <=> estradiol-17beta 3-glucuronide [endoplasmic reticulum] | several | - | LOC111661647 or LOC111661108 or slco4a1 | -
HMR_7902 | 2 HCO3- [cytosol] + oxalate [extracellular] => 2 HCO3- [extracellular] + oxalate [cytosol] | several | - | slc26a2 or LOC111665418 or LOC111665401 or slc26a1 | -
HMR_8736 | oxalate [cytosol] + 2 sulfate [extracellular] => oxalate [extracellular] + 2 sulfate [cytosol] | several | - | slc26a6.2 or ENSSLDG00000020914 or slc26a6l1 or LOC111668901 | -
HMR_1913 | 2 ATP [cytosol] + 2 H2O [cytosol] + sulfate [cytosol] => 2 ADP [cytosol] + 2 H+ [cytosol] + 2 Pi [cytosol] + sulfate [extracellular] | several | - | - | 15297262
HMR_7699 | 2 Na+ [extracellular] + sulfate [extracellular] => 2 Na+ [cytosol] + sulfate [cytosol] | several | - | slc13a4 or slc13a1 | -
HMR_6530 | chloride [extracellular] + 2 sulfate [cytosol] => chloride [cytosol] + 2 sulfate [extracellular] | several | - | slc26a6.2 or ENSSLDG00000020914 or slc26a6l1 or LOC111668901 | -
HMR_7700 | 3 Na+ [extracellular] + sulfate [extracellular] => 3 Na+ [cytosol] + sulfate [cytosol] | several | - | slc13a1 | -
HMR_7770 | sulfate [cytosol] <=> sulfate [lysosome] | several | - | - | -
HMR 9626 | sulfate [endoplasmic reticulum] <=> sulfate [cytosol] | several | - | - | -
Active Transport | ATP [cytosol] + H2O [cytosol] + sulfate [cytosol] => ADP [cytosol] + H+ [cytosol] + Pi [cytosol] + sulfate [extracellular] | several | 4.1.3.6 | - | 15297262
HMR_9590 | 2 H+ [extracellular] + sulfate [extracellular] => 2 H+ [cytosol] + sulfate [cytosol] | several | - | slc26a2 or slc26a1 | -
Transport of 5-Hydroxyindoleacetate | sulfate [cytosol] + 5-hydroxyindoleacetate [extracellular] <=> 5-hydroxyindoleacetate [cytosol] + sulfate [extracellular] | several | - | slc4a1b or slc4a1a | -
Transport of Quinolinic Acid | sulfate [cytosol] + quinolinate [extracellular] <=> quinolinate [cytosol] + sulfate [extracellular] | several | - | LOC111671458 or slc22a4 or LOC111672902 or oatx | -
Transport of Methylmalonate, Antiport with Sulphate | methylmalonate [cytosol] + sulfate [extracellular] <=> sulfate [cytosol] + methylmalonate [extracellular] | several | - | - | 18213522
Transport of Methylmalonate, Antiport with Sulphite | methylmalonate [cytosol] + sulfite [extracellular] <=> sulfite [cytosol] + methylmalonate [extracellular] | several | - | - | 18213522
Transport of Methylmalonate, Antiport with Thio-Sulphate | methylmalonate [cytosol] + thiosulfate [extracellular] <=> thiosulfate [cytosol] + methylmalonate [extracellular] | several | - | - | 18213522
Transport of Methylmalonate, Antiport with Phsophate | methylmalonate [cytosol] + Pi [extracellular] <=> Pi [cytosol] + methylmalonate [extracellular] | several | - | - | 18213522
HMR 3951 | Na+ [cytosol] + sulfite [cytosol] <=> Na+ [extracellular] + sulfite [extracellular] | several | - | - | -
HMR_4184 | 2 ferricytochrome C [mitochondria] + H2O [cytosol] + sulfite [cytosol] => 2 ferrocytochrome C [mitochondria] + 2 H+ [cytosol] + sulfate [cytosol] | several | 1.8.2.1 | suox | 17459792
HMR_8076 | 2 HCO3- [cytosol] + Na+ [cytosol] => 2 HCO3- [extracellular] + Na+ [extracellular] | several | - | slc4a5a or LOC111657630 or slc4a4b or LOC111646928 or LOC111659483 or slc4a4a | -
HMR_8077 | 3 HCO3- [cytosol] + Na+ [cytosol] => 3 HCO3- [extracellular] + Na+ [extracellular] | several | - | slc4a5a or LOC111657630 or slc4a4b or LOC111646928 or LOC111659483 or slc4a4a | -
HMR_8847 | dehydroepiandrosterone sulfate [extracellular] + HCO3- [cytosol] => dehydroepiandrosterone sulfate [cytosol] + HCO3- [extracellular] | several | - | slco2b1 | -
HMR_7951 | dehydroepiandrosterone sulfate [cytosol] <=> dehydroepiandrosterone sulfate [endoplasmic reticulum] | several | - | - | -
Dhea Transport by ABCa11 | ATP [cytosol] + dehydroepiandrosterone sulfate [cytosol] + H2O [cytosol] => ADP [cytosol] + dehydroepiandrosterone sulfate [extracellular] + H+ [cytosol] + Pi [cytosol] | several | - | abcc2 or LOC111670245 or abcc6a or abcc10 | -
HMR_6249 | dehydroepiandrosterone sulfate [extracellular] => dehydroepiandrosterone sulfate [cytosol] | several | - | abcc2 or LOC111670245 or abcc6a or slco2b1 or abcc10 | 12883891, 12856180, 11023036, 1554704, 18021224, 4553030, 793184, 8725559, 8781017, 12739169
HMR_8932 | HCO3- [cytosol] + prostaglandin D2 [extracellular] => HCO3- [extracellular] + prostaglandin D2 [cytosol] | several | - | slco2a1 | -
HMR 1331 | prostaglandin D2 [cytosol] <=> prostaglandin D2 [endoplasmic reticulum] | several | - | - | -
HMR_8933 | HCO3- [cytosol] + prostaglandin E1 [extracellular] => HCO3- [extracellular] + prostaglandin E1 [cytosol] | several | - | slco2a1 | -
HMR_8934 | ATP [cytosol] + H2O [cytosol] + prostaglandin E1 [cytosol] => ADP [cytosol] + H+ [cytosol] + Pi [cytosol] + prostaglandin E1 [extracellular] | several | - | LOC111646004 or LOC111662187 or abcc4 or ENSSLDG00000025214 | -
HMR_6268 | prostaglandin E1 [extracellular] => prostaglandin E1 [cytosol] | several | - | slco3a1a or slco2a1 or LOC111672275 | 12883891, 12856180, 11023036, 1554704, 18021224, 4553030, 793184, 8725559, 8781017, 12739169